Organism: Lichtheimia corymbifera JMRC:FSU:9682. Proteins placed by automatic annotation (unreviewed entries).

Member: trimethyllysine dioxygenase (EC 1.14.11.8). Genes: LCOR_09884.1 (A0A068SB49)
  N(6),N(6),N(6)-trimethyl-L-lysine + 2-oxoglutarate + O2 = (3S)-3-hydroxy-N(6),N(6),N(6)-trimethyl-L-lysine + succinate + CO2 [RHEA:14181]

Pathway: carnitine biosynthesis (amine and polyamine biosynthesis) in Lichtheimia corymbifera JMRC:FSU:9682.
